Pathway: Fatty acid degradation - Lacrimispora xylanolytica
KEGG pathway lxa00071
Organism: Lacrimispora xylanolytica (Prokaryotes > Bacteria > Clostridia > Lacrimispora)
Projected from a reference pathway through KEGG orthologs, so not all of it need apply to this organism.
Class: Metabolism > Lipid metabolism

Reactions
Hexanoyl-CoA => trans-Hex-2-enoyl-CoA. Hexanoyl-CoA + FAD <=> trans-Hex-2-enoyl-CoA + FADH2 (R04751, EC 1.3.8.1). Catalysed by butyryl-CoA dehydrogenase: OW255_07595.
3-Oxohexanoyl-CoA <=> Butanoyl-CoA + Acetyl-CoA. Acetyl-CoA + Butanoyl-CoA <=> CoA + 3-Oxohexanoyl-CoA (R01177, EC 2.3.1.9). Catalysed by acetyl-CoA C-acetyltransferase: OW255_05415, OW255_07570, OW255_13815.
Butanoyl-CoA => Crotonoyl-CoA. Butanoyl-CoA + FAD <=> FADH2 + Crotonoyl-CoA (R01175, EC 1.3.8.1). Catalysed by butyryl-CoA dehydrogenase: OW255_07595.
Acetoacetyl-CoA <=> Acetyl-CoA. 2 Acetyl-CoA <=> CoA + Acetoacetyl-CoA (R00238, EC 2.3.1.9). Catalysed by acetyl-CoA C-acetyltransferase: OW255_05415, OW255_07570, OW255_13815.
Primary alcohol <=> Aldehyde. Primary alcohol + NAD+ <=> Aldehyde + NADH + H+ (R00623, EC 1.1.1.1). Catalysed by acetaldehyde dehydrogenase / alcohol dehydrogenase: adhE (OW255_00110).
Aldehyde <=> Fatty acid. Aldehyde + NAD+ + H2O <=> Fatty acid + NADH + H+ (R00631, EC 1.2.1.3). Catalysed by aldehyde dehydrogenase (NAD+): OW255_01500.
